L-methionine biosynthesis via salvage pathway in Oceanobacillus sojae

Class: Amino-acid biosynthesis. Proteins placed by automatic annotation (unreviewed entries).

Sub-pathway: S-methyl-5-thio-alpha-D-ribose 1-phosphate from S-methyl-5'-thioadenosine (hydrolase route)
Step 1 of 2: adenosylhomocysteine nucleosidase (EC 3.2.2.9); methylthioadenosine nucleosidase (EC 3.2.2.16). Genes: mtnN (OSO01_01970, A0A511ZDD1)
  S-methyl-5'-thioadenosine + H2O = 5-(methylsulfanyl)-D-ribose + adenine [RHEA:13617]
  S-adenosyl-L-homocysteine + H2O = S-(5-deoxy-D-ribos-5-yl)-L-homocysteine + adenine [RHEA:17805]
  5'-deoxyadenosine + H2O = 5-deoxy-D-ribose + adenine [RHEA:29859]
